Metabolic network bigg_iJN1463 of Pseudomonas putida (strain ATCC 47054 / DSM 6125 / CFBP 8728 / NCIMB 11950 / KT2440): one group of reactions.

- Pyruvate carboxylase (PC): hydrogencarbonate + ATP + pyruvate => ADP + H(+) + oxaloacetate + phosphate [cytoplasm]. Genes: PP_5347 and PP_5346
- Acetyl-CoA carboxylase (ACCOAC): hydrogencarbonate + acetyl-CoA + ATP => malonyl-CoA + ADP + H(+) + phosphate [cytoplasm]. Genes: PP_1607 and PP_1996 and PP_0559 and PP_0558
- Methylcrotonoyl-CoA carboxylase (MCCC): hydrogencarbonate + 3-methylbut-2-enoyl-CoA + ATP => ADP + 3-methyl-(2E)-glutaconyl-CoA + H(+) + phosphate [cytoplasm]. Genes: PP_4067 and PP_4065

Group: Ligases: forming carbon-carbon bonds (EC 6.4)
